# Protein homeostasis > ubiquitin-proteasome system > ubiquitin-fold protein deconjugation > ubiquitin deconjugation > OTU deubiquitinase activities

Organism: Arabidopsis thaliana
Source: MapMan bin assignment (MapMan store resource 532)

Protein homeostasis > ubiquitin-proteasome system > ubiquitin-fold protein deconjugation > ubiquitin deconjugation > OTU deubiquitinase activities > deubiquitinase (OTU1) (1):
- AT1G28120 (ubiquitin thioesterase otubain-like protein)

Protein homeostasis > ubiquitin-proteasome system > ubiquitin-fold protein deconjugation > ubiquitin deconjugation > OTU deubiquitinase activities > deubiquitinase (OTU2) (1):
AT1G50670

Protein homeostasis > ubiquitin-proteasome system > ubiquitin-fold protein deconjugation > ubiquitin deconjugation > OTU deubiquitinase activities > deubiquitinase (OTU3-4) (2):
AT3G57810, AT2G38025

Protein homeostasis > ubiquitin-proteasome system > ubiquitin-fold protein deconjugation > ubiquitin deconjugation > OTU deubiquitinase activities > deubiquitinase (OTU5) (1):
- AT3G62940 (Cysteine proteinases superfamily protein)

Protein homeostasis > ubiquitin-proteasome system > ubiquitin-fold protein deconjugation > ubiquitin deconjugation > OTU deubiquitinase activities > deubiquitinase (OTU6-12) (7):
AT2G39320, AT3G02070, AT3G22260, AT5G03330, AT5G04250, AT5G67170, OTLD1

Identifier: 19.2.3.1.2
Parent bin: Protein homeostasis > ubiquitin-proteasome system > ubiquitin-fold protein deconjugation > ubiquitin deconjugation
Child terms with annotated genes: Protein homeostasis > ubiquitin-proteasome system > ubiquitin-fold protein deconjugation > ubiquitin deconjugation > OTU deubiquitinase activities > deubiquitinase (OTU1) (1); Protein homeostasis > ubiquitin-proteasome system > ubiquitin-fold protein deconjugation > ubiquitin deconjugation > OTU deubiquitinase activities > deubiquitinase (OTU2) (1); Protein homeostasis > ubiquitin-proteasome system > ubiquitin-fold protein deconjugation > ubiquitin deconjugation > OTU deubiquitinase activities > deubiquitinase (OTU3-4) (2); Protein homeostasis > ubiquitin-proteasome system > ubiquitin-fold protein deconjugation > ubiquitin deconjugation > OTU deubiquitinase activities > deubiquitinase (OTU5) (1); Protein homeostasis > ubiquitin-proteasome system > ubiquitin-fold protein deconjugation > ubiquitin deconjugation > OTU deubiquitinase activities > deubiquitinase (OTU6-12) (7)
